# Quorum sensing - Wenzhouxiangella sp. AB-CW3
KEGG pathway wez02024
Organism: Wenzhouxiangella sp. AB-CW3 (Prokaryotes > Bacteria > other Gammaproteobacteria > Wenzhouxiangella)
Derived from the reference map by orthology, which does not show that the pathway is active here.
Class: Cellular Processes > Cellular community - prokaryotes

Interactions and regulation (reference wiring, genes placed by orthology)
- crp induces expression of IC757_10930 [zur].

Genes
- hfq (IC757_11495): RNA chaperone Hfq [K03666]
- IC757_12465: anthranilate synthase component I [K01657; EC 4.1.3.27]
- IC757_12460: aminodeoxychorismate/anthranilate synthase component II [K01658; EC 4.1.3.27]
- IC757_09750: 3-deoxy-7-phosphoheptulonate synthase class II [K01626; EC 2.5.1.54]
- fadD (IC757_07890): long-chain-fatty-acid--CoA ligase FadD [K01897; EC 6.2.1.3]
- crp (IC757_02870): cAMP-activated global transcriptional regulator CRP [K10914]
- IC757_10930: transcriptional repressor [K09823]
- ribD (IC757_04510): bifunctional diaminohydroxyphosphoribosylaminopyrimidine deaminase/5-amino-6-(5-phosphoribosylamino)uracil reductase RibD [K11752; EC 3.5.4.26, 1.1.1.193]
- oppB (IC757_00390): oligopeptide ABC transporter permease OppB [K15581]
- IC757_00395: ABC transporter permease subunit [K15582]
- IC757_00400: ATP-binding cassette domain-containing protein [K15583]
- IC757_00405: ATP-binding cassette domain-containing protein [K10823]
- yidC (IC757_16620): membrane protein insertase YidC [K03217]
- IC757_12350: S8 family serine peptidase [K14645; EC 3.4.21.-]
- secY (IC757_04425): preprotein translocase subunit SecY [K03076]
- yajC (IC757_09870): preprotein translocase subunit YajC [K03210]
- secA (IC757_03365): preprotein translocase subunit SecA [K03070; EC 7.4.2.8]
- ftsY (IC757_10265): signal recognition particle-docking protein FtsY [K03110]
- ffh (IC757_04920): signal recognition particle protein [K03106; EC 3.6.5.4]
